AMP biosynthesis via de novo pathway in Helicobacter brantae

Class: Purine metabolism. Proteins placed by automatic annotation (unreviewed entries).

Sub-pathway: AMP from IMP
Step 1 of 2: adenylosuccinate synthase (EC 6.3.4.4). Genes: purA (CQA58_05285, A0A3D8J0A1)
  IMP + L-aspartate + GTP = N(6)-(1,2-dicarboxyethyl)-AMP + GDP + phosphate + 2 H(+) [RHEA:15753]
Step 2 of 2: adenylosuccinate lyase (EC 4.3.2.2). Genes: CQA58_03200 (A0A3D8J2Q3)
  N(6)-(1,2-dicarboxyethyl)-AMP = fumarate + AMP [RHEA:16853]
  (2S)-2-[5-amino-1-(5-phospho-beta-D-ribosyl)imidazole-4-carboxamido]succinate = 5-amino-1-(5-phospho-beta-D-ribosyl)imidazole-4-carboxamide + fumarate [RHEA:23920]
